L-tryptophan biosynthesis in Desulfotignum phosphitoxidans DSM 13687

Class: Amino-acid biosynthesis. Proteins placed by automatic annotation (unreviewed entries).

Sub-pathway: L-tryptophan from chorismate
Step 2 of 5: anthranilate phosphoribosyltransferase (EC 2.4.2.18). Genes: trpD (Dpo_2c02230, S0G730)
  N-(5-phospho-beta-D-ribosyl)anthranilate + diphosphate = 5-phospho-alpha-D-ribose 1-diphosphate + anthranilate [RHEA:11768]
Step 3 of 5: phosphoribosylanthranilate isomerase (EC 5.3.1.24). Genes: trpF (Dpo_2c02210, S0G4I5)
  N-(5-phospho-beta-D-ribosyl)anthranilate = 1-(2-carboxyphenylamino)-1-deoxy-D-ribulose 5-phosphate [RHEA:21540]
Step 4 of 5: indole-3-glycerol-phosphate synthase (EC 4.1.1.48). Genes: trpC (Dpo_2c02220, S0G0T5)
  1-(2-carboxyphenylamino)-1-deoxy-D-ribulose 5-phosphate + H(+) = (1S,2R)-1-C-(indol-3-yl)glycerol 3-phosphate + CO2 + H2O [RHEA:23476]
Step 5 of 5: tryptophan synthase (EC 4.2.1.20). Genes: trpA (Dpo_6c00970, S0FUX8), trpB (Dpo_3c00350, S0FXU7), trpB (Dpo_6c00960, S0G3R7)
  (1S,2R)-1-C-(indol-3-yl)glycerol 3-phosphate + L-serine = D-glyceraldehyde 3-phosphate + L-tryptophan + H2O [RHEA:10532]
